EMBL GEMs Legionella drozanskii LLAP 1 ATCC 700990: Alternate Carbon Metabolism
Organism: Legionella drozanskii LLAP 1 ATCC 700990
38 reactions and 37 genes.
The model file names no subsystems; reactions are grouped by the subsystem or pathway that their identifiers have in BiGG, VMH, KEGG or MetaCyc, so a group may be only a fragment of its pathway.

reaction | equation | compartment | EC | gene rule | PMID
5DGLCNR: 5-dehydro-D-gluconate reductase | 5-Dehydro-D-gluconate + H+ + NADPH <-> D-Gluconate + NADP+ | cytosol | 1.1.1.69 | WP_058496432.1 | -
A5PISO: Arabinose-5-phosphate isomerase | D-Ribulose 5-phosphate <-> D-Arabinose 5-phosphate | cytosol | 5.3.1.13 | WP_058496227.1 | -
ACACCT: Acetyl-CoA:acetoacetyl-CoA transferase | Acetoacetate + Acetyl-CoA -> Acetoacetyl-CoA + Acetate | cytosol | 2.8.3.8 | - | -
ACM6PH: N-acetylmuramate 6-phosphate hydrolase | N-acetylmuramate 6-phosphate + H2O -> N-Acetyl-D-glucosamine 6-phosphate + D-Lactate | cytosol | 4.2.1.126 | - | -
ALCD19: Alcohol dehydrogenase (glycerol) | D-Glyceraldehyde + H+ + NADH <-> Glycerol + NAD+ | cytosol | 1.1.1.72 | WP_058494489.1 or WP_058496567.1 | -
GLYK: Glycerol kinase | ATP + Glycerol -> ADP + Glycerol 3-phosphate + H+ | cytosol | 2.7.1.30 | WP_058494718.1 | -
G3PD2: Glycerol-3-phosphate dehydrogenase (NADP) | Glycerol 3-phosphate + NADP+ <-> Dihydroxyacetone phosphate + H+ + NADPH | cytosol | 1.1.1.94 | WP_058496593.1 | -
ALCD4: Alcohol dehydrogenase (butanol) | NAD+ + Butanol <-> Butanal + H+ + NADH | cytosol | 1.1.1, 1.1.1.- | WP_058494489.1 | -
ALLTAMH: Allantoate amidohydrolase | Allantoate + 2 H+ + 2 H2O -> CO2 + 2 Ammonium + (-)-Ureidoglycolate | cytosol | 3.5.3.9 | - | -
ARABDI: L-fucose isomerase | D Arabinose <-> D-Ribulose | cytosol | 5.3.1.3 | WP_058496758.1 | -
CDGUNPD: 3,5-cyclic-nucleotide phosphodiesterase | H2O + Cyclic diguanosine monophosphate -> H+ + 5-Phosphoguanylyl(3->5)guanosine | cytosol | - | WP_058494505.1 or WP_058494619.1 or WP_058494879.1 or WP_058495846.1 or WP_058496496.1 or WP_083497979.1 | -
DHEDAA: 2,4-dihydroxyhept-2-ene-1,7-dioic acid aldolase | 2,4-Dihydroxyhept-2-enedioate -> Pyruvate + Succinic semialdehyde | cytosol | 4.1.2.52 | - | -
MCITL2: Methylisocitrate lyase | Methylisocitrate <-> Pyruvate + Succinate | cytosol | 4.1.3.30 | WP_058494396.1 | -
FAO4: Fatty acid oxidation (Butanoyl-CoA ) | Butanoyl-CoA + FAD + H2O + NAD+ -> Acetoacetyl-CoA + FADH2 + H+ + NADH | cytosol | - | WP_058494455.1 and WP_058494800.1 | -
G2PP: Glycerol-2-phosphate phosphatase | Glycerol 2-phosphate + H2O -> Glycerol + Phosphate | cytosol | 3.1.3.19 | WP_058496308.1 | -
GALKr: Galactokinase | ATP + D-Galactose <-> ADP + Alpha-D-Galactose 1-phosphate + H+ | cytosol | 2.7.1.6 | - | -
UGLT: UDPglucose--hexose-1-phosphate uridylyltransferase | Alpha-D-Galactose 1-phosphate + UDPglucose <-> D-Glucose 1-phosphate + UDPgalactose | cytosol | 2.7.7.12 | - | -
UDPG4E: UDPglucose 4-epimerase | UDPglucose <-> UDPgalactose | cytosol | 5.1.3.2 | WP_058496380.1 or WP_058496837.1 | -
GALM2pp: Aldose-1-epimerase | Beta D-Galactose -> D-Galactose | periplasm | 5.1.3.3 | WP_058495293.1 | -
HEX7: Hexokinase (D-fructose:ATP) | ATP + D-Fructose -> ADP + D-Fructose 6-phosphate + H+ | cytosol | 2.7.1.4 | - | -
HPYRRx: Hydroxypyruvate reductase (NADH) | H+ + Hydroxypyruvate + NADH -> (R)-Glycerate + NAD+ | cytosol | 1.1.1.81 | WP_083497902.1 | -
INOSR: Ketoinositol reductase | Myo-Inositol + NADP+ <-> H+ + NADPH + 2-Inosose | cytosol | - | WP_058495656.1 | -
LCADi: Lactaldehyde dehydrogenase | H2O + L-Lactaldehyde + NAD+ -> 2 H+ + L-Lactate + NADH | cytosol | 1.2.1.22 | WP_058496567.1 | -
LCARS: Lacaldehyde reductase (S-propane-1,2-diol forming) | H+ + L-Lactaldehyde + NADH <-> (S)-Propane-1,2-diol + NAD+ | cytosol | 1.1.1.77 | - | -
PGLYCP: Phosphoglycolate phosphatase | 2-Phosphoglycolate + H2O -> Glycolate + Phosphate | cytosol | 3.1.3.18 | WP_058496055.1 or WP_058496087.1 or WP_058496596.1 | -
PMANM: Phosphomannomutase | D-Mannose 1-phosphate <-> D-Mannose 6-phosphate | cytosol | 5.4.2.8 | WP_058494927.1 | -
PPM: Phosphopentomutase | Alpha-D-Ribose 1-phosphate <-> Alpha-D-Ribose 5-phosphate | cytosol | 5.4.2, 5.4.2.2, 5.4.2.7 | WP_058495161.1 | -
PPM2: Phosphopentomutase 2 (deoxyribose) | 2-Deoxy-D-ribose 1-phosphate <-> 2-Deoxy-D-ribose 5-phosphate | cytosol | 5.4.2.7 | WP_058495161.1 | -
DRPA: Deoxyribose-phosphate aldolase | 2-Deoxy-D-ribose 5-phosphate -> Acetaldehyde + Glyceraldehyde 3-phosphate | cytosol | 4.1.2.4 | WP_065235889.1 | -
ALDD2x: Aldehyde dehydrogenase (acetaldehyde, NAD) | Acetaldehyde + H2O + NAD+ -> Acetate + 2 H+ + NADH | cytosol | 1.2.1.5 | WP_058495061.1 | -
TRE6PP: Trehalose-phosphatase | H2O + Alpha,alpha'-Trehalose 6-phosphate -> Phosphate + Trehalose | cytosol | 3.1.3.12 | WP_058495148.1 | -
TREH: Alpha,alpha-trehalase | H2O + Trehalose -> 2 D-Glucose | cytosol | 3.2.1.28 | - | -
ACCOAL: Acetate-CoA ligase (ADP-forming) | ATP + CoA + Propionate (n-C3:0) -> ADP + Phosphate + Propanoyl-CoA | cytosol | 6.2.1.13 | WP_058495956.1 | -
MCITS: 2-methylcitrate synthase | H2O + Oxaloacetate + Propanoyl-CoA -> 2-Methylcitrate + CoA + H+ | cytosol | 2.3.3.5 | WP_058494395.1 | -
MCITD: 2-methylcitrate dehydratase | 2-Methylcitrate -> Cis-2-Methylaconitate + H2O | cytosol | 4.2.1.79 | WP_058494394.1 | -
MICITDr: 2-methylisocitrate dehydratase | Cis-2-Methylaconitate + H2O <-> Methylisocitrate | cytosol | 4.2.1.99 | WP_058494764.1 or WP_058495068.1 | -
PTA2: Phosphate acetyltransferase | Phosphate + Propanoyl-CoA -> CoA + Propanoyl phosphate | cytosol | 2.3.1.8 | WP_058494400.1 | -
PPAKr: Propionate kinase | ADP + Propanoyl phosphate <-> ATP + Propionate (n-C3:0) | cytosol | 2.7.2.15 | WP_058494401.1 or WP_058495148.1 | -

Genes: WP_058496432.1, WP_058496227.1, WP_058495956.1, WP_058494489.1, WP_058496567.1, WP_058495061.1, WP_058496758.1, WP_058494505.1, WP_058494619.1, WP_058494879.1, WP_058495846.1, WP_058496496.1, WP_083497979.1, WP_065235889.1, WP_058494455.1, WP_058494800.1, WP_058496308.1, WP_058496593.1, WP_058495293.1, WP_058494718.1, WP_083497902.1, WP_058495656.1, WP_058494394.1, WP_058494396.1, WP_058494395.1, WP_058494764.1, WP_058495068.1, WP_058496055.1, WP_058496087.1, WP_058496596.1, WP_058494927.1, WP_058494401.1, WP_058495148.1, WP_058495161.1, WP_058494400.1, WP_058496380.1, WP_058496837.1